# Base excision repair - Bifidobacterium catenulatum subsp. kashiwanohense JCM 15439 = DSM 21854
KEGG pathway bks03410
Organism: Bifidobacterium catenulatum subsp. kashiwanohense JCM 15439 = DSM 21854 (Prokaryotes > Bacteria > Actinomycetota > Bifidobacterium)
The steps and any description are KEGG's general ones. This genome's genes are matched to them by orthology.
Class: Genetic Information Processing > Replication and repair

Base excision repair (BER) is the predominant DNA damage repair pathway for the processing of small base lesions, derived from oxidation and alkylation damages. BER is normally defined as DNA repair initiated by lesion-specific DNA glycosylases and completed by either of the two sub-pathways: short-patch BER where only one nucleotide is replaced and long-patch BER where 2-13 nucleotides are replaced. Each sub-pathway of BER relies on the formation of protein complexes that assemble at the site of the DNA lesion and facilitate repair in a coordinated fashion. This process of complex formation appears to provide an increase in specificity and efficiency to the BER pathway, thereby facilitating the maintenance of genome integrity by preventing the accumulation of highly toxic repair intermediates.

Genes:
- BBKW_1689: endonuclease III [K10773; EC 3.2.2.-, 4.2.99.18]
- BBKW_0629: uracil-DNA glycosylase [K03648; EC 3.2.2.27]
- BBKW_1552: putative adenine glycosylase [K03575; EC 3.2.2.31]
- BBKW_1359: putative exodeoxyribonuclease [K01142; EC 3.1.11.2]
- BBKW_1186: DNA ligase [K01972; EC 6.5.1.2]
